Generic Transcription Pathway

Organism: Sus scrofa
Source: Reactome R-SSC-212436; GO: regulation of transcription initiation by RNA polymerase II (GO:0060260)

Inferred computationally, by protein orthology, from the curated human pathway; names of forms and residue numbers follow that pathway's proteins.

References, PMID: 12023297, 11395415, 14744435, 15680973, 16719718, 11861166, 15896744, 15175151, 16921404, 14986688, 10235266, 15680972, 15690163, 16751179, 16429119

Part of: RNA Polymerase II Transcription
Child pathways:
- Transcriptional regulation by RUNX2
- Transcriptional Regulation by E2F6
- Transcriptional Regulation by NPAS4
- Transcriptional regulation by RUNX3
- FOXO-mediated transcription
- Notch-HLH transcription pathway
- Nuclear Receptor transcription pathway
- Transcriptional activity of SMAD2/SMAD3:SMAD4 heterotrimer
- Transcriptional Regulation by MECP2
- Transcriptional regulation by the AP-2 (TFAP2) family of transcription factors
- YAP1- and WWTR1 (TAZ)-stimulated gene expression
- Transcriptional Regulation by TP53
- Transcriptional regulation by RUNX1

Steps:

(1) KRAB-ZNF / KAP Interaction
Inputs: TRIM28 + KRAB-ZNF
Outputs: KRAB-ZNF / KAP Complex
Takes place in: nucleoplasm
Where:
  KRAB-ZNF = any of ZNF45, ZFP1, ZNF10, Homologues of ZNF101, ZNF555(1-351), ZNF133, ZNF883, LOC100520720(1-540), Homologues of ZNF14, ZNF140, A0A287B4F4(1-437), ZNF84, A0A287A520(1-818), ZKSCAN7, ZNF169, LOC110261321, ZNF175, ZNF18, ZNF180, ZNF184, ZNF189, ZKSCAN8, ZNF197, ZNF135, ZNF200, ZNF205, ZFP28, A0A287A520(1-509), ZNF33B(1-778), ZFP37, Homologues of ZNF708, ZKSCAN1, ZKSCAN5, LOC100513741(1-564), ZNF213, LOC100737756, ZNF112, ZNF235, ZNF23, ZNF248, ZNF25, A0A287A520(1-659), Homologues of ZNF256, ZNF26, ZNF263, Homologues of ZNF266, Homologues of ZNF267, LOC100517161, ZNF274, A0A287A520(1-718), Homologues of ZNF3, ZNF300, ZNF181, ZNF311, ZNF317, ZNF3(1-553), ZKSCAN4, ZNF333, LOC100738050, ZNF34, A0A287A520(1-839), ZNF304, ZNF354B, ZNF354C, ZNF394, A0A287A520(1-603), Homologues of ZNF417, Homologues of ZNF418, F1RKN1(1-688), A0A287A520(1-674), Homologues of ZNF433, ZNF436, LOC106508100, Homologues of ZNF441, Homologues of ZNF442, Homologues of ZNF443, ZNF445, ZNF454, A0A287A520(1-522), ZNF471, A0A287A520(1-535), ZNF483, ZNF484, Homologues of ZNF485, Homologues of ZNF490, ZNF496, ZSCAN25, ZNF514, A0A287A520(1-628), LOC100513362, Homologues of ZNF540, ZNF16, ZNF546, LOC110261313, ZNF772, ZNF550, Homologues of ZNF552, ZNF558, Homologues of ZNF559, Homologues of ZNF560, Homologues of ZNF563, LOC100737823, ZNF565, ZNF566, ZNF567, ZNF568, ZNF569, ZNF570, ZNF577, ZNF582, ZNF585A (ZNF793), Homologues of ZNF586, ZNF8, A0A287A520(1-648), ZNF596, ZNF599, LOC100627241(1-722), ZNF606, Homologues of ZNF607, A0A287A520(1-462), A0A287A520(1-705), ZNF614, A0A287A520(1-781), ZNF619, ZNF621, ZNF624, Homologues of ZNF625, Homologues of ZNF627, ZFP69B, Homologues of ZNF658, Homologues of ZNF658B, ZFP2 (ZNF454), Homologues of ZNF691, Homologues of ZNF696, ZNF697, ZNF70, Homologues of ZNF700, A0A287A520(1-531), ZNF703, ZNF704, ZNF706, LOC100517751(1-641), ZNF605(1-761), ZNF713, ZNF664, A0A287A520(1-678), ZNF667, ZNF668, A0A8W4FKA7, A0A287A520(1-645), ZNF684, ZNF688, ZNF689, A0A5G2R160, Homologues of ZNF738, A0A286ZU60, A0A287A520(1-193), Homologues of ZNF726, A0A8W4FH67, Homologues of ZNF749, ZNF804B, ZNF839, A0A287A520(1-632), Homologues of ZNF75CP, ZNF75D(1-510), ZNF770, A0A8W4FLH5, Homologues of ZNF776, Homologues of ZNF778, Homologues of ZNF79, LOC100521431, ZNF792, ZNF793, Homologues of ZNF799, KRBA1 (KRABD3), ZFP14, ZFP30, Homologues of ZNF324B, A0A287A520(1-746), ZNF782, ZNF786
  Homologues of ZNF101 = any of A0A5G2R000(1-436), LOC110259370(1-436)
  Homologues of ZNF14 = any of LOC102167351(1-642), LOC100517751(1-642), F1S2L9(1-642), LOC100521069(1-642)
  Homologues of ZNF708 = any of A0A5G2QFV9(1-563), A0A5G2R286(1-563), A0A5G2RF71(1-563), A0A8W4F9T2(1-563), A0A8W4FAQ8(1-563), ZNF215(1-563), LOC110262090(1-563)
  Homologues of ZNF256 = any of A0A287B4F4(1-627), LOC110261320(1-627)
  Homologues of ZNF266 = any of LOC100519853(1-549), ZNF74(1-549), LOC110261296(1-549), ZNF383(1-549)
  Homologues of ZNF267 = any of ZNF658(1-743), LOC100627241(1-743)
  Homologues of ZNF3 = any of LOC110261312, ZNF134
  Homologues of ZNF417 = any of A0A287B4F4(1-575), LOC110261320(1-575)
  Homologues of ZNF418 = any of A0A287B4F4(1-676), LOC110261320(1-676)
  Homologues of ZNF433 = any of LOC102167351(1-673), LOC100517751(1-673), F1S2L9(1-673), LOC100521069(1-673)
  Homologues of ZNF441 = any of LOC102167351(1-693), LOC100517751(1-693), F1S2L9(1-693), LOC100521069(1-693)
  Homologues of ZNF442 = any of LOC102167351(1-627), LOC100517751(1-627), F1S2L9(1-627), LOC100521069(1-627)
  Homologues of ZNF443 = any of LOC102167351(1-671), LOC100517751(1-671), F1S2L9(1-671), LOC100521069(1-671)
  Homologues of ZNF485 = any of ZNF572, ZNF286A
  Homologues of ZNF490 = any of LOC100516355, LOC100520720(1-529)
  Homologues of ZNF540 = any of A0A287ALJ8(1-660), ZNF529(1-660), F1RKN1(1-660)
  Homologues of ZNF552 = any of A0A287B4F4(1-407), LOC110261320(1-407)
  Homologues of ZNF559 = any of LOC100519853(1-538), ZNF74(1-538), LOC110261296(1-538), ZNF383(1-538)
  Homologues of ZNF560 = any of LOC100519853(1-790), ZNF74(1-790), LOC110261296(1-790), ZNF383(1-790)
  Homologues of ZNF563 = any of LOC102167351(1-476), LOC100517751(1-476), F1S2L9(1-476), LOC100521069(1-476)
  Homologues of ZNF586 = any of LOC100513741(1-402), ZNF586 (ZSCAN4)
  Homologues of ZNF607 = any of A0A287ALJ8(1-696), ZNF529(1-696), F1RKN1(1-696)
  Homologues of ZNF625 = any of LOC102167351(1-306), LOC100517751(1-306), F1S2L9(1-306), LOC100521069(1-306)
  Homologues of ZNF627 = any of LOC102167351(1-461), LOC100517751(1-461), F1S2L9(1-461), LOC100521069(1-461)
  Homologues of ZNF658 = any of ZNF658(1-1059), LOC100627241(1-1059)
  Homologues of ZNF658B = any of ZNF658(1-819), LOC100627241(1-819)
  Homologues of ZNF691 = any of A0A5G2R9I0, ZNF226 (ZNF227)
  Homologues of ZNF696 = any of A0A5G2R000(1-374), LOC110259370(1-374)
  Homologues of ZNF700 = any of LOC102167351(1-742), LOC100517751(1-742), F1S2L9(1-742), LOC100521069(1-742)
  Homologues of ZNF738 = any of A0A5G2QFV9(1-375), A0A5G2R286(1-375), A0A5G2RF71(1-375), A0A8W4F9T2(1-375), A0A8W4FAQ8(1-375), ZNF215(1-375), LOC110262090(1-375)
  Homologues of ZNF726 = any of A0A5G2QFV9(1-616), A0A5G2R286(1-616), A0A5G2RF71(1-616), A0A8W4F9T2(1-616), A0A8W4FAQ8(1-616), ZNF215(1-616), LOC110262090(1-616)
  Homologues of ZNF749 = any of LOC100514656, ZNF672
  Homologues of ZNF75CP = any of A0A286ZK45, LOC100517149, ZNF75D(1-426)
  Homologues of ZNF776 = any of A0A287B4F4(1-518), LOC110261320(1-518)
  Homologues of ZNF778 = any of LOC100519853(1-729), ZNF74(1-729), LOC110261296(1-729), ZNF383(1-729)
  Homologues of ZNF79 = any of LOC100519853(1-498), ZNF74(1-498), LOC110261296(1-498), ZNF383(1-498)
  Homologues of ZNF799 = any of LOC102167351(1-643), LOC100517751(1-643), F1S2L9(1-643), LOC100521069(1-643)
  Homologues of ZNF324B = any of A0A287AVR8, ZNF3(1-544)
  KRAB-ZNF / KAP Complex = complex of KRAB-ZNF, TRIM28
References, PMID: 2023909, 8769649, 10330177, 8183939, 20007773, 19887448, 16139965, 16606702, 14519192, 9843507, 18082607

Members (sub-pathways included) (716): A0A286ZK45, A0A286ZQJ2, A0A286ZS34, A0A286ZU60, A0A287A520, A0A287ALJ8, A0A287AVR8, A0A287B4F4, A0A287BCA6, A0A4X1TZ73, A0A5G2QFV9, A0A5G2R000, A0A5G2R160, A0A5G2R286, A0A5G2R9I0, A0A5G2RF71, A0A8D1KQS4, A0A8W4F9T2, A0A8W4FAQ8, A0A8W4FCQ5, A0A8W4FDZ8, A0A8W4FGL8, A0A8W4FH67, A0A8W4FIM7, A0A8W4FKA7, A0A8W4FLH5, ABL1, ACTL6A, ADRM1, ARID1A, ARID1B, ARNT, ARNT2, ASH2L, ATAD2, ATM, ATP1B4, ATR, ATRIP, ATXN3, AURKA, AURKB, AUTS2, BANP, BARD1, BAX, BLM, BMAL1, BMI1, BNIP3L, BRCA1, BRD1, BRD7, BRIP1, BRPF1, BRPF3, BTG2, CBFB, CBX2, CBX3, CBX4, CBX6, CBX8, CCNA1, CCNA2, CCNB1, CCNC, CCND1, CCND2, CCND3, CCNE1, CCNE2, CCNH, CCNK, CCNT1, CCNT2, CDC25C, CDK1, CDK12, CDK13, CDK2, CDK4, CDK5R1, CDK6, CDK7, CDK8, CDK9, CDKN1A, CDKN1B, CGA, CHD3, CHD4, CHEK1, CHEK2, CITED1, CITED2, CNOT1, CNOT10, CNOT11, CNOT2, CNOT3, CNOT4, CNOT6, CNOT6L, CNOT7, CNOT8, CNOT9, COX1, COX2, COX3, COX4I1, COX4I2, COX5A, COX5B, COX6A1, COX6A2, COX6B1, COX6B2, COX6C, COX7A1, COX7A2, COX7A2L, COX7B, COX7C, COX8A, COX8C, COXFA4, CPAP, CRADD, CREBBP, CSNK2A1, CSNK2A2, CTDP1, CTNNB1, CTSK, CTSV, CYCS, DAXX, DDIT4, DEK, DNA2, DYRK2, E2F4, E2F5, E2F6, E2F7, E2F8, EED, EHMT1, EHMT2, ELF1, ELF2, ELL, ELOA, ELOB, EP300, EPC1, ERCC2, ERCC3, ESR1, ESR2, ESRRA, ESRRB, ESRRG, EXO1, EZH2, F1RHI4, F1RKN1, F1RQW5, F1RTM6, F1S2L9, FOXG1, FOXO1, FOXO3, FOXO4, FOXP3, FURIN, G6PD, GADD45A, GATA1, GATA2, GATA3, GATAD2A, GATAD2B, GLS, GLS2, GPI, GSR, GTF2F1, GTF2F2, GTF2H1, GTF2H2C, GTF2H3, GTF2H4, GTF2H5, H2AB2, H2AC14, H2AC18, H2AC20, H2AC6, H2AC8, H2AJ, H2AX, H2AZ2, H2BC11, H2BC12, H2BC21, H2BC26, H2BC5, H2BC8, H3-3A, H3C14, H3C4, H4C11, HDAC1, HDAC10, HDAC11, HDAC2, HDAC3, HDAC4, HDAC6, HDAC7, HDAC8, HDAC9, HIGD1C, HIPK1, HIPK2, HNF4A, HNF4G, HUS1, I3LCB9, IGFBP3, ING2, ING5, ITCH, JMY, KAT2A, KAT2B, KAT5, KAT6A, KCTD1, KDM5B, KMT2A, KMT2B, KMT2C, KMT5A, KRABD3, L3MBTL1, L3MBTL2, LAMTOR1, LAMTOR2, LAMTOR3, LAMTOR4, LBR, LDB1, LEF1, LHB, LMO1, LMO2, LOC100155267, LOC100513362, LOC100513741, LOC100514656, LOC100516355, LOC100517149, LOC100517161, LOC100517751, LOC100519295, LOC100519853, LOC100520720, LOC100521069, LOC100521431, LOC100522842, LOC100621347, LOC100627241, LOC100737756, LOC100737823, LOC100738050, LOC102167213, LOC102167351, LOC106508100, LOC110259370, LOC110261296, LOC110261312, LOC110261313, LOC110261320, LOC110261321, LOC110262090, LY6G5B, MAML1, MAML2, MAML3, MAMLD1, MAP2K6, MAPK1, MAPK11, MAPK14, MAPK3, MAPKAP1, MAPKAPK5, MAX, MBD3, MDM2, MECP2, MED1, MEN1, MGA, MLST8, MNAT1, MRE11, MTA2, MTOR, MYC, NBN, NCOR1, NCOR2, NEK4, NELFA, NELFB, NELFCD, NOC2L, NOTCH4, NPAS4, NPM1, NR0B1, NR0B2, NR1D1, NR1D2, NR1H2, NR1H3, NR1H4, NR1I2, NR1I3, NR2C1, NR2C2, NR2E1, NR2E3, NR2F1, NR2F6, NR3C1, NR3C2, NR4A1, NR4A2, NR4A3, NR5A1, NR5A2, NR6A1, NRBF2, NUAK1, PARP1, PAX5, PBRM1, PCGF2, PCGF5, PCGF6, PCNA, PDPK1, PGR, PHC1, PHC2, PHC3, PHF20, PIDD1, PIN1, PIP4K2A, PIP4K2B, PIP4K2C, PIP4P1, PLK2, PLK3, PML, POLR2A, POLR2B, POLR2C, POLR2D, POLR2E, POLR2F, POLR2G, POLR2H, POLR2I, POLR2J, POLR2K, POLR2L, POU4F1, POU4F2, PPARA, PPARD, PPM1A, PPM1D, PPP1R13B, PPP1R13L, PRDX1, PRDX2, PRDX5, PRELID1, PRELID3A, PRKAA2, PRKAB1, PRKAB2, PRKAG1, PRKAG2, PRKAG3, PRMT1, PRMT5, PRMT6, PRR5, PSMA3, PSMA6, PSMA7, PSMB1, PSMB2, PSMB3, PSMB7, PSMC1, PSMC2, PSMC3, PSMC4, PSMC6, PSMD1, PSMD11, PSMD12, PSMD13, PSMD14, PSMD2, PSMD3, PSMD6, PSMD7, PSMD8, PTPN11, Q197W4, RAD1, RAD17, RAD50, RAD9A, RAD9B, RARA, RBBP5, RBBP7, RBBP8, RBL1, RBM14, RBPJ, RBX1, RFC2, RFC3, RFC4, RFC5, RFFL, RHEB, RHNO1, RICTOR, RING1, RMI1, RMI2, RNF111, RNF2, RNF34, RORA, RORB, RORC, RPA1, RPA2, RPA3, RPS27A, RPTOR, RRAGA, RRAGB, RRAGC, RRAGD, RUNX1, RUNX2, RUNX3, RXRA, RXRB, RXRG, RYBP, SCMH1, SERPINB13, SESN1, SESN2, SESN3, SETD1A, SETD1B, SETD9, SFN, SGK1, SIN3A, SIN3B, SIRT1, SIRT3, SKI, SKIL, SKP1, SKP2, SLC38A9, SMAD1, SMAD3, SMAD4, SMAD7, SMARCA4, SMARCB1, SMARCC1, SMARCC2, SMARCD1, SMARCD2, SMARCD3, SMARCE1, SMURF1, SMURF2, SMYD2, SNW1, SOX9, SP1, SRC, SSRP1, STEAP3, STK11, STUB1, SUMO1, SUPT16H, SUPT4H1, SUPT5H, SUZ12, TAF1, TAF10, TAF11, TAF12, TAF15, TAF2, TAF3, TAF4, TAF4B, TAF5, TAF6, TAF7, TAF7L, TAF8, TAF9, TAF9B, TAL1, TBL1X, TBL1XR1, TBX5, TCEA1, TCF12, TCF3, TCF7, TCF7L1, TCF7L2, TEAD1, TEAD2, TEAD3, TEAD4, TFAP2A, TFAP2B, TFAP2C, TFAP2D, TFAP2E, TFDP1, TFDP2, TGFB1, TGIF1, TGIF2, THRA, THRB, TIGAR, TMEM219, TOP3A, TOPBP1, TP53, TP53BP2, TP53I3, TP53INP1, TP53RK, TP63, TP73, TPX2, TRIAP1, TRIM28, TRIM33, TSC1, TSC2, TTC5, TXN, UBA52, UBC, UBE2D1, UBE2D3, UBE2I, USP7, USP9X, VDR, WDR5, WRN, WWOX, WWTR1, YAF2, YAP1, YWHAB, YWHAE, YWHAG, YWHAH, ZFHX3, ZFP1, ZFP14, ZFP28, ZFP30, ZFP37, ZFP69B, ZFPM1, ZKSCAN1, ZKSCAN4, ZKSCAN5, ZKSCAN7, ZKSCAN8, ZNF10, ZNF112, ZNF133, ZNF134, ZNF135, ZNF140, ZNF16, ZNF169, ZNF175, ZNF18, ZNF180, ZNF181, ZNF184, ZNF189, ZNF197, ZNF200, ZNF205, ZNF213, ZNF215, ZNF227, ZNF23, ZNF235, ZNF248, ZNF25, ZNF26, ZNF263, ZNF274, ZNF286A, ZNF3, ZNF300, ZNF304, ZNF311, ZNF317, ZNF333, ZNF33B, ZNF34, ZNF354B, ZNF354C, ZNF383, ZNF385A, ZNF394, ZNF436, ZNF445, ZNF45, ZNF454, ZNF471, ZNF483, ZNF484, ZNF496, ZNF514, ZNF529, ZNF546, ZNF550, ZNF555, ZNF558, ZNF565, ZNF566, ZNF567, ZNF568, ZNF569, ZNF570, ZNF572, ZNF577, ZNF582, ZNF596, ZNF599, ZNF605, ZNF606, ZNF614, ZNF619, ZNF621, ZNF624, ZNF658, ZNF664, ZNF667, ZNF668, ZNF672, ZNF684, ZNF688, ZNF689, ZNF697, ZNF70, ZNF703, ZNF704, ZNF706, ZNF713, ZNF74, ZNF75D, ZNF770, ZNF772, ZNF782, ZNF786, ZNF792, ZNF793, ZNF8, ZNF804B, ZNF839, ZNF84, ZNF883, ZSCAN25, ZSCAN4